Organism: Desulfuromonas soudanensis. Proteins placed by automatic annotation (unreviewed entries).

Member: glycerol-3-phosphate dehydrogenase [NAD(P)(+)] (EC 1.1.1.94); glycerol-3-phosphate dehydrogenase (NAD(+)) (EC 1.1.1.8). Genes: gpsA (DSOUD_0007, A0A0M3QEP7)
  sn-glycerol 3-phosphate + NAD(+) = dihydroxyacetone phosphate + NADH + H(+) [RHEA:11092]
  sn-glycerol 3-phosphate + NADP(+) = dihydroxyacetone phosphate + NADPH + H(+) [RHEA:11096]

Pathway: glycerophospholipid metabolism (membrane lipid metabolism) in Desulfuromonas soudanensis.
